Pentose phosphate pathway in Wolinella succinogenes DSM 1740

Class: Carbohydrate degradation. Proteins placed by automatic annotation (unreviewed entries).

Sub-pathway: D-glyceraldehyde 3-phosphate and beta-D-fructose 6-phosphate from D-ribose 5-phosphate and D-xylulose 5-phosphate (non-oxidative stage)
Step 2 of 3: transaldolase (EC 2.2.1.2). Genes: tal (WS2080, Q7M7U6)
  D-sedoheptulose 7-phosphate + D-glyceraldehyde 3-phosphate = D-erythrose 4-phosphate + beta-D-fructose 6-phosphate [RHEA:17053]
